Organism: Thellungiella parvula
Source: PlantRegMap
Method: promoter scan with the factor's binding motif, no further support

Genes with the motif in their promoter (87):
Tp1g05830, Tp1g06340, Tp1g14430, Tp1g14740, Tp1g15990, Tp1g20370, Tp1g26580, Tp1g32340, Tp1g33830, Tp1g39230, Tp1g40840, Tp2g10580, Tp2g11660, Tp2g11670, Tp2g16660, Tp2g16680, Tp2g16810, Tp2g22110, Tp2g27050, Tp2g29100, Tp2g30650, Tp2g30660, Tp3g00080, Tp3g01580, Tp3g03850,
Tp3g08840, Tp3g10720, Tp3g13940, Tp3g16050, Tp3g16920, Tp3g17850, Tp3g17910, Tp3g20090, Tp3g33680, Tp3g33690, Tp3g33870, Tp3g34170, Tp4g01540, Tp4g11830, Tp4g12060, Tp4g17660, Tp4g21150, Tp4g24670, Tp4g27270, Tp4g28780, Tp4g29280, Tp5g02280, Tp5g02340, Tp5g04830, Tp5g09150,
Tp5g09160, Tp5g10980, Tp5g18690, Tp5g33540, Tp5g34350, Tp6g00070, Tp6g01460, Tp6g05530, Tp6g12640, Tp6g15400, Tp6g17310, Tp6g17640, Tp6g18030, Tp6g18040, Tp6g18300, Tp6g21280, Tp6g25470, Tp6g25890, Tp6g26140, Tp6g27130, Tp6g29240, Tp6g29460, Tp6g35170, Tp6g35300, Tp6g35340,
Tp6g39140, Tp6g40770, Tp7g06840, Tp7g12300, Tp7g12310, Tp7g13670, Tp7g14050, Tp7g21100, Tp7g21780, Tp7g24980, Tp7g25830, Tp7g29180

Regulon: Tp3g31710 targets
